7-cyano-7-deazaguanine biosynthesis in Methyloversatilis universalis FAM5

Class: Purine metabolism. Proteins placed by automatic annotation (unreviewed entries).

Member: 6-carboxytetrahydropterin synthase (EC 4.1.2.50). Genes: METUNv1_03046 (F5RFC0)
  7,8-dihydroneopterin 3'-triphosphate + H2O = 6-carboxy-5,6,7,8-tetrahydropterin + triphosphate + acetaldehyde + 2 H(+) [RHEA:27966]
Member: 7-carboxy-7-deazaguanine synthase (EC 4.3.99.3). Genes: queE (METUNv1_03045, F5RFB9)
  6-carboxy-5,6,7,8-tetrahydropterin + H(+) = 7-carboxy-7-carbaguanine + NH4(+) [RHEA:27974]
Member: 7-cyano-7-deazaguanine synthase (EC 6.3.4.20). Genes: queC (METUNv1_03399, F5RG06)
  7-carboxy-7-carbaguanine + NH4(+) + 2 ATP = 7-cyano-7-carbaguanine + 2 AMP + 2 diphosphate + 2 H(+) [RHEA:27982]
